Coenzyme metabolism > thiamine pyrophosphate biosynthesis > hydroxymethylpyrimidine diphosphate biosynthesis > bifunctional hydroxymethylpyrimidine kinase and thiamine-phosphate diphosphorylase (Th1)
Zostera marina, MapMan bin assignment (PLAZA 5.0)

Identifier: 7.2.1.2
Parent bin: Coenzyme metabolism > thiamine pyrophosphate biosynthesis > hydroxymethylpyrimidine diphosphate biosynthesis

Genes assigned to this bin (2):
- Zosma07g01510
- Zosma02g24740
